Organism: Acer truncatum
Source: MapMan bin assignment (PLAZA 5.0)

Genes assigned to this bin (1):
- Atru.chr4.784

MapMan bin: Nucleotide metabolism > pyrimidines > phosphotransfers > plastidial UMP kinase (PUMPKIN)
Identifier: 6.2.3.2
Parent bin: Nucleotide metabolism > pyrimidines > phosphotransfers
